Ascorbate and aldarate metabolism - Malassezia vespertilionis
KEGG pathway mves00053
Organism: Malassezia vespertilionis (Eukaryotes > Fungi > Basidiomycetes > Malasseziomycetes)
Projected from a reference pathway through KEGG orthologs, so not all of it need apply to this organism.
Only part of this genome's gene assignments is listed here.
Class: Metabolism > Carbohydrate metabolism

Reactions:
UDP-glucose => UDP-glucuronate. UDP-glucose + H2O + 2 NAD+ <=> UDP-glucuronate + 2 NADH + 2 H+ (R00286, EC 1.1.1.22). Catalysed by UDPglucose 6-dehydrogenase: MVES1_000993 (80900500).
D-Glucuronate <=> L-Gulonate. L-Gulonate + NADP+ <=> D-Glucuronate + NADPH + H+ (R01481, EC 1.1.1.2). Catalysed by alcohol dehydrogenase (NADP+): MVES1_000482 (80899989).
L-Gulono-1,4-lactone => L-xylo-Hexulonolactone. L-Gulono-1,4-lactone + Oxygen <=> L-xylo-Hexulonolactone + Hydrogen peroxide (R03184, EC 1.1.3.8). Catalysed by L-gulonolactone oxidase: MVES1_003209 (80902719).
